Thiamine diphosphate biosynthesis in Actinomadura kijaniata

Class: Cofactor biosynthesis. Proteins placed by automatic annotation (unreviewed entries).

Sub-pathway: 4-amino-2-methyl-5-diphosphomethylpyrimidine from 5-amino-1-(5-phospho-D-ribosyl)imidazole
Step 2 of 3: hydroxymethylpyrimidine kinase (EC 2.7.1.49); phosphooxymethylpyrimidine kinase (EC 2.7.4.7). Genes: HNR61_000919 (A0A7W3LJH6)
  4-amino-5-hydroxymethyl-2-methylpyrimidine + ATP = 4-amino-2-methyl-5-(phosphooxymethyl)pyrimidine + ADP + H(+) [RHEA:23096]
  4-amino-2-methyl-5-(phosphooxymethyl)pyrimidine + ATP = 4-amino-2-methyl-5-(diphosphooxymethyl)pyrimidine + ADP [RHEA:19893]

Sub-pathway: thiamine phosphate from 4-amino-2-methyl-5-diphosphomethylpyrimidine and 4-methyl-5-(2-phosphoethyl)-thiazole
Step 1 of 1: thiamine phosphate synthase (EC 2.5.1.3). Genes: thiE (HNR61_005183, A0A7W3QND5)
  4-methyl-5-(2-phosphooxyethyl)-thiazole + 4-amino-2-methyl-5-(diphosphooxymethyl)pyrimidine + H(+) = thiamine phosphate + diphosphate [RHEA:22328]
  2-[(2R,5Z)-2-carboxy-4-methylthiazol-5(2H)-ylidene]ethyl phosphate + 4-amino-2-methyl-5-(diphosphooxymethyl)pyrimidine + 2 H(+) = thiamine phosphate + CO2 + diphosphate [RHEA:47844]
  2-(2-carboxy-4-methylthiazol-5-yl)ethyl phosphate + 4-amino-2-methyl-5-(diphosphooxymethyl)pyrimidine + 2 H(+) = thiamine phosphate + CO2 + diphosphate [RHEA:47848]

Sub-pathway: thiamine diphosphate from thiamine phosphate
Step 1 of 1: thiamine-phosphate kinase (EC 2.7.4.16). Genes: thiL (HNR61_000917, A0A7W3QJB6)
  thiamine phosphate + ATP = thiamine diphosphate + ADP [RHEA:15913]

Not placed at a step:
Member: glycine oxidase (EC 1.4.3.19). Genes: HNR61_005180 (A0A7W3LSQ6)
  glycine + O2 + H2O = glyoxylate + H2O2 + NH4(+) [RHEA:11532]
Member: tRNA uracil 4-sulfurtransferase (EC 2.8.1.4). Genes: thiI (HNR61_005164, A0A7W3LSI7)
  [ThiI sulfur-carrier protein]-S-sulfanyl-L-cysteine + a uridine in tRNA + 2 reduced [2Fe-2S]-[ferredoxin] + ATP + H(+) = [ThiI sulfur-carrier protein]-L-cysteine + a 4-thiouridine in tRNA + 2 oxidized [2Fe-2S]-[ferredoxin] + AMP + diphosphate [RHEA:24176]
  [ThiS sulfur-carrier protein]-C-terminal Gly-Gly-AMP + S-sulfanyl-L-cysteinyl-[cysteine desulfurase] + AH2 = [ThiS sulfur-carrier protein]-C-terminal-Gly-aminoethanethioate + L-cysteinyl-[cysteine desulfurase] + A + AMP + 2 H(+) [RHEA:43340]
Member: phosphomethylpyrimidine synthase (EC 4.1.99.17). Genes: thiC (HNR61_004437, A0A7W3LR29)
  5-amino-1-(5-phospho-beta-D-ribosyl)imidazole + S-adenosyl-L-methionine = 4-amino-2-methyl-5-(phosphooxymethyl)pyrimidine + CO + 5'-deoxyadenosine + formate + L-methionine + 3 H(+) [RHEA:24840]
Member: thiazole synthase (EC 2.8.1.10). Genes: thiG (HNR61_005178, A0A7W3LSK6)
  [ThiS sulfur-carrier protein]-C-terminal-Gly-aminoethanethioate + 2-iminoacetate + 1-deoxy-D-xylulose 5-phosphate = [ThiS sulfur-carrier protein]-C-terminal Gly-Gly + 2-[(2R,5Z)-2-carboxy-4-methylthiazol-5(2H)-ylidene]ethyl phosphate + 2 H2O + H(+) [RHEA:26297]
Member: aminopyrimidine aminohydrolase (EC 3.5.99.2). Genes: HNR61_007144 (A0A7W3QQN4)
  4-amino-5-aminomethyl-2-methylpyrimidine + H2O = 4-amino-5-hydroxymethyl-2-methylpyrimidine + NH4(+) [RHEA:31799]
  thiamine + H2O = 5-(2-hydroxyethyl)-4-methylthiazole + 4-amino-5-hydroxymethyl-2-methylpyrimidine + H(+) [RHEA:17509]
